Organism: Homo sapiens
Evidence: text mining, prediction, high-throughput screens or automatic expansion of pathway diagrams; not curated as such by hand

Text-mined or predicted regulation:
1. Transcription factors without a cited paper, each regulates transcription of [this gene product]: BATF, BCL11A, BCLAF1, CHD2, EBF1, EP300, IRF4, MAFK, MEF2A, MEF2C, NFKB1, PAX5, PBX3, POU2F2, RAD21, REST, RXRA, SMC3, SP1, SRF, STAT3, TBP, TCF12, USF1, YY1, ZNF143 [ENCODE-distal]; CEBPA, EGR1, ETS1, FOXA1, GATA2, HNF4A, MITF, STAT1, TFAP2C, TP53 [PAZAR, DoRothEA confidence D]; CTCF [ENCODE-distal, HOCOMOCO, JASPAR, PAZAR, DoRothEA confidence C]; E2F1 [RegNetwork, TRED, DoRothEA confidence D]; FOS [JASPAR, PAZAR, DoRothEA confidence C]; GLYR1, KMT2B, MEF2B, SOX10, ZEB1 [ReMap, DoRothEA confidence D]; SPI1 [ENCODE-distal, PAZAR, DoRothEA confidence D]; ZNF197, ZNF639 [ARACNe-GTEx, ReMap, DoRothEA confidence C]

Target: ZC3H7A
Identifier: Q8IWR0
Protein name: Zinc finger CCCH domain-containing protein 7A